# Pqbp1
Organism: Mus musculus (translated from human by orthology)
Evidence: text mining, prediction, high-throughput screens or automatic expansion of pathway diagrams; not curated as such by hand
Identifier: Q91VJ5
Protein name: Polyglutamine-binding protein 1

Text-mined or predicted regulation:
- Transcription factors without a cited paper, each regulates transcription of Pqbp1: Gata3, Hnf4a [PAZAR, DoRothEA confidence D]; Srebf1 [ReMap, DoRothEA confidence D]